MapMan bin: Cytoskeleton organisation > endoplasmic reticulum-cytoskeleton-plasma membrane interface > contact site protein (VAP27)
Species: Phyllostachys edulis
Database: MapMan bin assignment (PLAZA 5.0)
Identifier: 20.7.1
Parent bin: Cytoskeleton organisation > endoplasmic reticulum-cytoskeleton-plasma membrane interface

Genes assigned to this bin (20):
- PH02Gene01827
- PH02Gene02062
- PH02Gene02555
- PH02Gene09063
- PH02Gene09184
- PH02Gene12119
- PH02Gene12552
- PH02Gene16898
- PH02Gene20331
- PH02Gene24252
- PH02Gene28521
- PH02Gene28919
- PH02Gene35265
- PH02Gene35723
- PH02Gene38991
- PH02Gene42616
- PH02Gene43153
- PH02Gene43787
- PH02Gene46868
- PH02Gene49396
